Leukotriene B4 biosynthesis in Gouania willdenowi

Class: Lipid metabolism. Proteins placed by automatic annotation (unreviewed entries).

Member: leukotriene-A4 hydrolase (EC 3.3.2.6). Genes: lta4h (A0A8C5HMN8)
  leukotriene A4 + H2O = leukotriene B4 [RHEA:22324]
